Sec pathway in Verrucomicrobia bacterium IMCC26134

Genome GCA_000972765.1 (Verrucomicrobiota); 6 of 9 orthologous groups present.

- SecA, Preprotein translocase subunit SecA (COG0653): IMCC26134_14000 (AKC83612.1, 672 aa), IMCC26134_14575 (AKC83697.1, 990 aa)
- SecE, Preprotein translocase subunit SecE (COG0690): IMCC26134_13205 (AKC83495.1, 67 aa)
- SecY, Preprotein translocase subunit SecY (COG0201): IMCC26134_13035 (AKC83461.1, 500 aa)
- Srp, Signal recognition particle GTPase Srp/Ffh (COG0541): IMCC26134_06315 (AKC82487.1, 449 aa)
- FtsY, Signal recognition particle GTPase FtsY (COG0552): IMCC26134_05565 (AKC82375.1, 308 aa)
- YidC, Membrane protein insertase Oxa1/YidC/SpoIIIJ (COG0706): IMCC26134_12750 (AKC83418.1, 602 aa)
Not found in this genome: SecB (COG1952), SecG (COG1314), Oxa1 (COG1422)
